Organism: Thermomonas carbonis. Proteins placed by automatic annotation (unreviewed entries).

Sub-pathway: sulfite from sulfate
Step 1 of 3: sulfate adenylyltransferase (EC 2.7.7.4). Genes: cysD (H9L16_11195, A0A7G9SUX7)
  sulfate + ATP + H(+) = adenosine 5'-phosphosulfate + diphosphate [RHEA:18133]
Step 1 of 3: sulfate adenylyltransferase (EC 2.7.7.4); adenylyl-sulfate kinase (EC 2.7.1.25). Genes: cysN (H9L16_11200, A0A7G9SN15)
  sulfate + ATP + H(+) = adenosine 5'-phosphosulfate + diphosphate [RHEA:18133]
  adenosine 5'-phosphosulfate + ATP = 3'-phosphoadenylyl sulfate + ADP + H(+) [RHEA:24152]
Step 3 of 3: phosphoadenylyl-sulfate reductase (thioredoxin) (EC 1.8.4.8). Genes: cysH (H9L16_01350, A0A7G9SR45)
  [thioredoxin]-disulfide + sulfite + adenosine 3',5'-bisphosphate + 2 H(+) = [thioredoxin]-dithiol + 3'-phosphoadenylyl sulfate [RHEA:11724]

Sub-pathway: hydrogen sulfide from sulfite (NADPH route)
Step 1 of 1: assimilatory sulfite reductase (NADPH) (EC 1.8.1.2). Genes: H9L16_01340 (A0A7G9SR43), cysI (H9L16_01345, A0A7G9SR44)
  hydrogen sulfide + 3 NADP(+) + 3 H2O = sulfite + 3 NADPH + 4 H(+) [RHEA:13801]

Pathway: hydrogen sulfide biosynthesis (sulfur metabolism) in Thermomonas carbonis.
